A KEGG organism pathway
Organism: Salvia hispanica (chia) (Eukaryotes > Plants > Eudicots > Mint family)
Derived from the reference map by orthology, which does not show that the pathway is active here.

[Reaction sequence 1]
(1) D-Glucose 1-phosphate => UDP-glucose. UTP + D-Glucose 1-phosphate <=> Diphosphate + UDP-glucose (R00289, EC 2.7.7.9). Catalysed by UTP--glucose-1-phosphate uridylyltransferase: 125200932, 125201565, 125214991.
(2) UDP-glucose => Amylose. UDP-glucose + Amylose <=> UDP + Amylose (R00292, EC 2.4.1.242). Catalysed by granule-bound starch synthase: GBSS1 (125192891).
(3) From the substrate of step 1: D-Glucose 1-phosphate => ADP-glucose. ATP + D-Glucose 1-phosphate <=> Diphosphate + ADP-glucose (R00948, EC 2.7.7.27). Catalysed by glucose-1-phosphate adenylyltransferase: 125185628, 125189167, 125191948, 125196429, 125221404, APS2 (125222347).
(4) ADP-glucose => Amylose. ADP-glucose + Amylose <=> ADP + Amylose (R02421, EC 2.4.1.21, 2.4.1.242). Catalysed by starch synthase: 125189102, 125190538, 125216332, 125191629, 125192883, SS2 (125218405), 125211448, SS3 (125219132), 125213649; granule-bound starch synthase: GBSS1.
(5) Amylose <=> Starch (R02110, EC 2.4.1.18). Catalysed by 1,4-alpha-glucan branching enzyme: EMB2729 (125215703), 125205891, 125219766, 125200693.

[Reaction sequence 2]
(1) Starch => D-Glucose 1-phosphate. Starch + Orthophosphate <=> Amylose + D-Glucose 1-phosphate (R02111, EC 2.4.1.1). Catalysed by glycogen phosphorylase: 125207601, 125208413, 125211538, 125212330, 125213621; 4-alpha-glucanotransferase: DPE1 (125219102), 125198962.
(2) D-Glucose 1-phosphate <=> D-Glucose 6-phosphate (R08639, EC 5.4.2.2). Catalysed by phosphoglucomutase: 125198012, 125214301, 125214412, 125223420.

[Further reactions]
- Starch => Maltodextrin. Starch + n H2O <=> (n+1) Maltodextrin (R11261, EC 3.2.1.68). Catalysed by isoamylase: ISA1 (125193581), ISA3 (125200692), DBE1 (125215343).
- D-Glucose => D-Glucose 6-phosphate. ATP + D-Glucose <=> ADP + D-Glucose 6-phosphate (R00299, EC 2.7.1.1). Catalysed by hexokinase: 125189227, 125190253, HXK3 (125204422), 125191761, 125208230.
- alpha,alpha-Trehalose => D-Glucose. alpha,alpha-Trehalose + H2O <=> 2 D-Glucose (R00010, EC 3.2.1.28). Catalysed by alpha,alpha-trehalase: TRE1 (125192211).
- D-Glucose 6-phosphate <=> D-Fructose 6-phosphate (R00771, EC 5.3.1.9). Catalysed by glucose-6-phosphate isomerase: PGI1 (125206813), 125200733, 125223544.
- UDP-glucose + D-Glucose 6-phosphate => alpha,alpha'-Trehalose 6-phosphate. UDP-glucose + alpha-D-Glucose 6-phosphate <=> UDP + alpha,alpha'-Trehalose 6-phosphate (R02737, EC 2.4.1.15). Catalysed by trehalose 6-phosphate synthase/phosphatase: 125190133, TPS11 (125188456), 125186221, 125206583, 125206584, 125194164, TPS8 (125207828), 125194453, 125196051, 125212266, 125220468, 125213135, TPS5 (125214114).
- alpha,alpha'-Trehalose 6-phosphate => alpha,alpha-Trehalose. alpha,alpha'-Trehalose 6-phosphate + H2O <=> alpha,alpha-Trehalose + Orthophosphate (R02778, EC 3.1.3.12). Catalysed by trehalose 6-phosphate phosphatase: 125190277, 125217162, 125206822, 125201617, 125214841, 125223234, 125215629; trehalose 6-phosphate synthase/phosphatase: 125190133, TPS11, 125186221, 125206583, 125206584, 125194164, TPS8, 125194453, 125196051, 125212266, 125220468, 125213135, TPS5.
- Cellobiose => D-Glucose. Cellobiose + H2O <=> 2 D-Glucose (R00306, EC 3.2.1.21). Catalysed by beta-glucosidase: 125188555, 125206086, BGLU40 (125211287), 125211420, 125213451, 125202586; beta-glucosidase: 125186084, 125189033, 125188449, 125186158, 125215772, 125208177, 125218487, 125201096, 125221691, 125222516, 125214096, 125222700, 125214871; beta-glucosidase: 125193650, 125211001, 125211391.
- Cellulose => Cellodextrin. Cellulose + H2O <=> Cellulose + Cellodextrin (R11307, EC 3.2.1.4). Catalysed by endoglucanase: 125186819, 125189784, 125189785, 125204607, 125204892, 125205012, 125216657, 125216715, 125208967, 125195836, GH9A4 (125209170), 125209819, 125209820, GH9A1 (125196578), 125211073, 125221187, GH9C2 (125213007), KOR2 (125213330), 125202602, 125214138, 125214145, 125214154, 125214162, 125214168, 125214220, 125214515, 125203478, 125204006, 125224263.
- Cellodextrin => Cellobiose + D-Glucose. Cellodextrin + (n-2) H2O <=> (n-2) D-Glucose + Cellobiose (R02887, EC 3.2.1.21). Catalysed by beta-glucosidase: 125188555, 125206086, BGLU40, 125211420, 125213451, 125202586; beta-glucosidase: 125186084, 125189033, 125188449, 125186158, 125215772, 125208177, 125218487, 125201096, 125221691, 125222516, 125214096, 125222700, 125214871; beta-glucosidase: 125193650, 125211001, 125211391.
- Cellodextrin <=> Cellobiose (R11308, EC 3.2.1.4). Catalysed by endoglucanase: 125186819, 125189784, 125189785, 125204607, 125204892, 125205012, 125216657, 125216715, 125208967, 125195836, GH9A4, 125209819, 125209820, GH9A1, 125211073, 125221187, GH9C2, KOR2, 125202602, 125214138, 125214145, 125214154, 125214162, 125214168, 125214220, 125214515, 125203478, 125204006, 125224263.
- ADP-glucose => D-Glucose 1-phosphate. ADP-glucose + H2O <=> AMP + D-Glucose 1-phosphate (R00951, EC 3.6.1.21). Catalysed by ADP-sugar diphosphatase: NUDX14 (125192585).
- Starch <=> Dextrin + Maltose (R02112, EC 3.2.1.1, 3.2.1.2). Catalysed by alpha-amylase: AMY3 (125205474), 125219477, 125219716, 125219938, 125221843, 125223353, 125224116; beta-amylase: 125187424, BMY2 (125215771), 125194388, CT-BMY (125211247), 125219018, BAM7 (125223047), BAM2 (125204212).
- Maltose => D-Glucose. Maltose + H2O <=> 2 D-Glucose (R00028, EC 3.2.1.20). Catalysed by alpha-glucosidase: 125208466.
- Maltose => D-Glucose + Amylose. Amylose + n D-Glucose <=> n Maltose (R05196, EC 2.4.1.25). Catalysed by 4-alpha-glucanotransferase: DPE1, 125198962.
- Maltodextrin => Maltose. Maltodextrin + H2O <=> Maltose (R11262, EC 3.2.1.1, 3.2.1.2). Catalysed by alpha-amylase: AMY3, 125219477, 125219716, 125219938, 125221843, 125223353, 125224116; beta-amylase: 125187424, BMY2, 125194388, CT-BMY, 125219018, BAM7, BAM2.
- UDP-glucose => D-Glucose 1-phosphate. UDP-glucose + H2O <=> UMP + D-Glucose 1-phosphate (R00287, EC 3.6.1.9). Catalysed by ectonucleotide pyrophosphatase/phosphodiesterase family member 1/3: 125190153, 125193412.
- UDP-glucose => Sucrose 6'-phosphate. UDP-glucose + D-Fructose 6-phosphate <=> UDP + Sucrose 6'-phosphate (R00766, EC 2.4.1.14). Catalysed by sucrose-phosphate synthase: 125188736, 125193722, 125195728, 125195831, ATSPS4F (125219885), 125222319.
- Sucrose 6'-phosphate => Sucrose. Sucrose 6'-phosphate + H2O <=> Sucrose + Orthophosphate (R00805, EC 3.1.3.24). Catalysed by sucrose-6-phosphatase: 125190354, 125194220.
- Sucrose => D-Glucose + D-Fructose. Sucrose + H2O <=> D-Fructose + D-Glucose (R00801, EC 3.2.1.20, 3.2.1.26). Catalysed by alpha-glucosidase: 125208466; beta-fructofuranosidase: 125190137, 125207264, 125222102, 125203708, 125215274.
- D-Fructose => D-Fructose 6-phosphate. ATP + D-Fructose <=> ADP + D-Fructose 6-phosphate (R00760, EC 2.7.1.1, 2.7.1.4). Catalysed by hexokinase: 125189227, 125190253, HXK3, 125191761, 125208230; fructokinase: 125185617, 125201359, 125202517, 125222619, 125222620, 125203942.
- D-Fructose + UDP-glucose => Sucrose. UDP-glucose + D-Fructose <=> UDP + Sucrose (R00806, EC 2.4.1.13). Catalysed by sucrose synthase: 125188776, 125193215, 125213509, 125214739.
- Sucrose 6-phosphate => D-Fructose + D-Glucose 6-phosphate. Sucrose 6-phosphate + H2O <=> D-Fructose + D-Glucose 6-phosphate (R03921, EC 3.2.1.26). Catalysed by beta-fructofuranosidase: 125190137, 125207264, 125222102, 125203708, 125215274.
- 1,3-beta-D-Glucan => D-Glucose. 1,3-beta-D-Glucan + H2O <=> D-Glucose + 1,3-beta-D-Glucan (R00308, EC 3.2.1.39). Catalysed by glucan endo-1,3-beta-glucosidase 1/2/3: 125204340, 125210740, 125211235, 125211648, 125222936; glucan endo-1,3-beta-glucosidase 4: 125192524, 125199228; glucan endo-1,3-beta-glucosidase 5/6: 125213529, 125214321.
- beta-D-Glucoside => D-Glucose. beta-D-Glucoside + H2O <=> D-Glucose + ROH (R03527, EC 3.2.1.21). Catalysed by beta-glucosidase: 125188555, 125206086, BGLU40, 125211420, 125213451, 125202586; beta-glucosidase: 125186084, 125189033, 125188449, 125186158, 125215772, 125208177, 125218487, 125201096, 125221691, 125222516, 125214096, 125222700, 125214871; beta-glucosidase: 125193650, 125211001, 125211391.

Name of this pathway: Starch and sucrose metabolism - Salvia hispanica (chia)
KEGG pathway shis00500
Class: Metabolism > Carbohydrate metabolism

[Modules complete in this genome]
- Glycogen biosynthesis, glucose-1P => glycogen/starch (M00854)
